Glycolysis in Desulforapulum autotrophicum HRM2

Class: Carbohydrate degradation. Proteins placed by automatic annotation (unreviewed entries).

Sub-pathway: D-glyceraldehyde 3-phosphate and glycerone phosphate from D-glucose
Step 3 of 4: diphosphate--fructose-6-phosphate 1-phosphotransferase (EC 2.7.1.90). Genes: pfp (HRM2_28010, C0QJ77)
  beta-D-fructose 6-phosphate + diphosphate = beta-D-fructose 1,6-bisphosphate + phosphate + H(+) [RHEA:13613]
Step 3 of 4: 6-phosphofructokinase (EC 2.7.1.11). Genes: pfkA2 (HRM2_38050, C0QAT0)
  beta-D-fructose 6-phosphate + ATP = beta-D-fructose 1,6-bisphosphate + ADP + H(+) [RHEA:16109]
Step 3 of 4: 6-phosphofructokinase (EC 2.7.1.11); diphosphate--fructose-6-phosphate 1-phosphotransferase (EC 2.7.1.90). Genes: pfkA (HRM2_22130, C0QEG9)
  beta-D-fructose 6-phosphate + ATP = beta-D-fructose 1,6-bisphosphate + ADP + H(+) [RHEA:16109]
  beta-D-fructose 6-phosphate + diphosphate = beta-D-fructose 1,6-bisphosphate + phosphate + H(+) [RHEA:13613]
Step 4 of 4: fructose-bisphosphate aldolase (EC 4.1.2.13). Genes: fba1 (HRM2_07620, C0QJM3)
  beta-D-fructose 1,6-bisphosphate = D-glyceraldehyde 3-phosphate + dihydroxyacetone phosphate [RHEA:14729]

Sub-pathway: D-glyceraldehyde 3-phosphate from glycerone phosphate
Step 1 of 1: triose-phosphate isomerase (EC 5.3.1.1). Genes: tpi (HRM2_27930, C0QJ70)
  D-glyceraldehyde 3-phosphate = dihydroxyacetone phosphate [RHEA:18585]

Sub-pathway: pyruvate from D-glyceraldehyde 3-phosphate
Step 3 of 5: phosphoglycerate mutase (2,3-diphosphoglycerate-dependent) (EC 5.4.2.11); phosphoglycerate mutase (2,3-diphosphoglycerate-independent) (EC 5.4.2.12). Genes: gpmA1 (HRM2_15490, C0QA73), gpmA2 (HRM2_31770, C0QLF4)
  (2R)-2-phosphoglycerate = (2R)-3-phosphoglycerate [RHEA:15901]
Step 5 of 5: pyruvate kinase (EC 2.7.1.40). Genes: pyk (HRM2_24930, C0QGT8)
  pyruvate + ATP = phosphoenolpyruvate + ADP + H(+) [RHEA:18157]
